Target: Dcps
Organism: Mus musculus (translated from human by orthology)
Identifier: Q9DAR7
Protein name: m7GpppX diphosphatase

Regulation collected from pathway and interaction resources:
- Ar (Androgen receptor) regulates transcription of Dcps [HTRIdb; PMID 20610535]
- Binding partners, no direction known: Dcps [HINT, HPRD, HuRI; PMID 15068804, 15769464, 18839960, 29676910]